Pathway: C5-Branched dibasic acid metabolism - Pseudomonas cucumis
KEGG pathway pcuc00660
Organism: Pseudomonas cucumis (Prokaryotes > Bacteria > other Gammaproteobacteria > Pseudomonas)
The steps and any description are KEGG's general ones. This genome's genes are matched to them by orthology.
Only part of this genome's gene assignments is listed here.
Class: Metabolism > Carbohydrate metabolism

Isoleucine biosynthesis, pyruvate => 2-oxobutanoate (module M00535, partly present):
1) Pyruvate => (R)-2-Methylmalate. Reaction R07399.
2) (R)-2-Methylmalate <=> 2-Methylmaleate. (R)-2-Methylmalate <=> 2-Methylmaleate + H2O (R03896, EC 4.2.1.35). Catalysed by 3-isopropylmalate/(R)-2-methylmalate dehydratase large subunit: leuC (PSH97_09940); 3-isopropylmalate/(R)-2-methylmalate dehydratase small subunit: leuD (PSH97_09945).
3) 2-Methylmaleate <=> D-erythro-3-Methylmalate. 2-Methylmaleate + H2O <=> D-erythro-3-Methylmalate (R03898, EC 4.2.1.35). Catalysed by 3-isopropylmalate/(R)-2-methylmalate dehydratase large subunit: leuC; 3-isopropylmalate/(R)-2-methylmalate dehydratase small subunit: leuD.
4) D-erythro-3-Methylmalate <=> 2-Oxobutanoate. 2-Oxobutanoate + CO2 + NADH + H+ <=> D-erythro-3-Methylmalate + NAD+ (R00994, EC 1.1.1.85). Catalysed by 3-isopropylmalate dehydrogenase: leuB (PSH97_09955).

Further reactions:
Pyruvate => (S)-2-Acetolactate. (S)-2-Acetolactate + CO2 <=> 2 Pyruvate (R00226, EC 2.2.1.6). Catalysed by acetolactate synthase I/II/III large subunit: PSH97_21935, PSH97_23600; acetolactate synthase I/III small subunit: ilvN (PSH97_23595).
Itaconate <=> Itaconyl-CoA. ATP + Itaconate + CoA <=> ADP + Orthophosphate + Itaconyl-CoA (R02404, EC 6.2.1.5). Catalysed by succinyl-CoA synthetase alpha subunit: sucD (PSH97_08335); succinyl-CoA synthetase beta subunit: sucC (PSH97_08330).
